Myo-inositol biosynthesis in Corythaeola cristata

Class: Polyol metabolism. Proteins placed by automatic annotation (unreviewed entries).

Sub-pathway: myo-inositol from D-glucose 6-phosphate
Step 1 of 2: inositol-3-phosphate synthase (EC 5.5.1.4). Genes: Isyna1a (CORCRI_R12763, A0A851LXM8)
  D-glucose 6-phosphate = 1D-myo-inositol 3-phosphate [RHEA:10716]
